MapMan bin: Cell cycle organisation > DNA replication > telomere replication > telomere integrity maintenance complex
Species: Aquilegia oxysepala
Database: MapMan bin assignment (PLAZA 5.0)
Identifier: 13.2.5.2
Parent bin: Cell cycle organisation > DNA replication > telomere replication
Child terms with annotated genes: Cell cycle organisation > DNA replication > telomere replication > telomere integrity maintenance complex > component STN1 (1); Cell cycle organisation > DNA replication > telomere replication > telomere integrity maintenance complex > component TEN1 (1); Cell cycle organisation > DNA replication > telomere replication > telomere integrity maintenance complex > component CTC1 (1)

Cell cycle organisation > DNA replication > telomere replication > telomere integrity maintenance complex > component STN1 (1):
Aqoxy5G02465

Cell cycle organisation > DNA replication > telomere replication > telomere integrity maintenance complex > component TEN1 (1):
Aqoxy2G02873

Cell cycle organisation > DNA replication > telomere replication > telomere integrity maintenance complex > component CTC1 (1):
Aqoxy2G01750
